# Protein modification > targeting peptide maturation > mitochondrion > targeting peptid degrading peptidase (PreP)

Organism: Lactuca sativa
Source: MapMan bin assignment (PLAZA 5.0)

Genes assigned to this bin (2):
- Lsat_1_v5_gn_2_29981
- Lsat_1_v5_gn_5_112961

Identifier: 18.11.2.6
Parent bin: Protein modification > targeting peptide maturation > mitochondrion
